Phospholipid metabolism in Microbacterium sorbitolivorans

Class: Lipid metabolism. Proteins placed by automatic annotation (unreviewed entries).

Other members. Genes: pgsA (DTO57_09265, A0A367XXL4)
